A KEGG organism pathway
Organism: Pantoea vagans C9-1 (Prokaryotes > Bacteria > Enterobacteria > Pantoea)
Derived from the reference map by orthology, which does not show that the pathway is active here.

## Reactions
3-Chloro-2-methyldienelactone => 3-Chloro-2-methylmaleylacetate. 3-Chloro-2-methyldienelactone + H2O <=> 3-Chloro-2-methylmaleylacetate (R09220, EC 3.1.1.45). Catalysed by carboxymethylenebutenolidase: dlhH (Pvag_3426).
2-Chloro-5-methyl-cis-dienelactone => 2-Chloro-5-methylmaleylacetate. 2-Chloro-5-methyl-cis-dienelactone + H2O <=> 2-Chloro-5-methylmaleylacetate (R09222, EC 3.1.1.45). Catalysed by carboxymethylenebutenolidase: dlhH.

Name of this pathway: Toluene degradation - Pantoea vagans C9-1
KEGG pathway pva00623
Class: Metabolism > Xenobiotics biodegradation and metabolism
